MapMan bin: Secondary metabolism > terpenoids
Species: Lolium perenne
Database: MapMan bin assignment (PLAZA 5.0)
Identifier: 9.1
Parent bin: Secondary metabolism
Child terms with annotated genes: Secondary metabolism > terpenoids > mevalonate pathway (12); Secondary metabolism > terpenoids > methylerythritol phosphate (MEP) pathway (8); Secondary metabolism > terpenoids > isoprenyl diphosphate biosynthesis (9); Secondary metabolism > terpenoids > terpene biosynthesis (43); Secondary metabolism > terpenoids > cycloartenol biosynthesis (5); Secondary metabolism > terpenoids > carotenoid biosynthesis (22)

Secondary metabolism > terpenoids > mevalonate pathway (12):
- V3.Lp_chr1_0G12540
- V3.Lp_chr2_0G1788
- V3.Lp_chr3_0G24814
- V3.Lp_chr3_0G25684
- V3.Lp_chr3_0G3474
- V3.Lp_chr4_0G23122
- V3.Lp_chr4_0G27822
- V3.Lp_chr5_0G10340
- V3.Lp_chr5_0G15638
- V3.Lp_chr6_0G14488
- V3.Lp_chr7_0.1G3758
- V3.Lp_chr7_0.1G4292

Secondary metabolism > terpenoids > methylerythritol phosphate (MEP) pathway (8):
V3.Lp_chr3_0G21412, V3.Lp_chr2_0G10718, V3.Lp_chr2_0G3818, V3.Lp_chr1_0G12706, V3.Lp_chr6_0G11138, V3.Lp_chr3_0G2854, V3.Lp_chr4_0G6150, V3.Lp_chr3_0G18696

Secondary metabolism > terpenoids > isoprenyl diphosphate biosynthesis (9):
- V3.Lp_chr1_0G15272
- V3.Lp_chr1_0G6050
- V3.Lp_chr1_0G6054
- V3.Lp_chr2_0G23070
- V3.Lp_chr2_0G6118
- V3.Lp_chr3_0G15220
- V3.Lp_chr3_0G15574
- V3.Lp_chr3_0G18390
- V3.Lp_chr6_0G13156

Secondary metabolism > terpenoids > terpene biosynthesis (43):
V3.Lp_chr5_0G17488, V3.Lp_chr5_0G8048, V3.Lp_chr3_0G5808, V3.Lp_chr7_0.1G3932, V3.Lp_chr7_0.1G9104, V3.Lp_chr7_0.1G9108, V3.Lp_chr3_0G5642, V3.Lp_chr7_0.1G2918, V3.Lp_chr4_0G25302, V3.Lp_chr2_0G23410, V3.Lp_chr4_0G20596, V3.Lp_chr6_0G1576, V3.Lp_chr2_0G20866, V3.Lp_chr3_0G5784, V3.Lp_chr4_0G25312, V3.Lp_chr7_0.1G3100, V3.Lp_chr2_0G14302, V3.Lp_chr7_0.1G2596, V3.Lp_chr2_0G15474, V3.Lp_chr7_0.1G7360, V3.Lp_chr7_0.1G7420, V3.Lp_chr3_0G20296, V3.Lp_chr7_0.1G1454, V3.Lp_chr3_0G2120, V3.Lp_chr3_0G16650,
V3.Lp_chr1_0G5160, V3.Lp_chr4_0G25310, V3.Lp_chr3_0G20192, V3.Lp_chr4_0G25298, V3.Lp_chr6_0G2662, V3.Lp_chr3_0G11464, V3.Lp_chr6_0G1560, V3.Lp_chr7_0.1G3052, V3.Lp_chr2_0G4120, V3.Lp_chr2_0G20942, V3.Lp_chr5_0G8006, V3.Lp_chr5_0G3762, V3.Lp_chr4_0G11374, V3.Lp_chr5_0G17472, V3.Lp_chr1_0G11632, V3.Lp_chr7_0.1G3348, V3.Lp_chr6_0G1558, V3.Lp_chr1_0G15116

Secondary metabolism > terpenoids > cycloartenol biosynthesis (5):
- V3.Lp_chr6_0G2662
- V3.Lp_chr4_0G24070
- V3.Lp_chr4_0G3328
- V3.Lp_chr7_0.1G1012
- V3.Lp_chr4_0G3330

Secondary metabolism > terpenoids > carotenoid biosynthesis (22):
V3.Lp_chr6_0G5042 V3.Lp_chr5_0G11254 V3.Lp_chr2_0G22126 V3.Lp_chr2_0G14494 V3.Lp_chr5_0G590 V3.Lp_chr7_0.1G12564 V3.Lp_chr3_0G23266 V3.Lp_chr5_0G17554 V3.Lp_chr1_0G418 V3.Lp_chr2_0G10478 V3.Lp_chr6_0G5928 V3.Lp_chr5_0G18388 V3.Lp_chr2_0G21042 V3.Lp_chr3_0G5214 V3.Lp_chr5_0G13750 V3.Lp_chr2_0G19658 V3.Lp_chr4_0G25018 V3.Lp_chr4_0G15304 V3.Lp_chr6_0G19434 V3.Lp_chr1_0G9366 V3.Lp_chr6_0G14136 V3.Lp_chr1_0G10670
